Pathway: DNA replication - Trichormus variabilis
KEGG pathway ava03030
Organism: Trichormus variabilis (Prokaryotes > Bacteria > Cyanobacteriota > Trichormus)
Projected from a reference pathway through KEGG orthologs, so not all of it need apply to this organism.
Class: Genetic Information Processing > Replication and repair

[Genes]
* Ava_B0261: DNA polymerase III, epsilon subunit [K02342; EC 2.7.7.7]
* Ava_1603: intein [K02337; EC 2.7.7.7]
* Ava_3748: intein / DNA polymerase III, alpha subunit [K02337; EC 2.7.7.7]
* Ava_C0076: ATPase [K02343; EC 2.7.7.7]
* Ava_2215: AAA ATPase, central region [K02343; EC 2.7.7.7]
* Ava_C0084: DNA polymerase III, delta prime subunit [K02341; EC 2.7.7.7]
* Ava_1963: DNA polymerase III, delta prime subunit [K02341; EC 2.7.7.7]
* Ava_3469: DNA polymerase III, delta subunit [K02340; EC 2.7.7.7]
* Ava_C0083: DNA polymerase III, delta subunit [K02340; EC 2.7.7.7]
* Ava_0002: DNA polymerase III, beta subunit [K02338; EC 2.7.7.7]
* Ava_C0075: DNA polymerase III, beta chain [K02338; EC 2.7.7.7]
* Ava_A0029: DnaB helicase [K02314; EC 5.6.2.3]
* Ava_B0328: DnaB-like helicase [K02314; EC 5.6.2.3]
* Ava_0330: primary replicative DNA helicase [K02314; EC 5.6.2.3]
* Ava_3790: DNA primase [K02316; EC 2.7.7.101]
* Ava_1462: single-strand binding protein [K03111]
* Ava_C0119: Single-strand binding protein [K03111]
* Ava_1511: Ribonuclease H [K03469; EC 3.1.26.4]
* Ava_1282: RNase HII [K03470; EC 3.1.26.4]
* Ava_0313: NAD-dependent DNA ligase [K01972; EC 6.5.1.2]
